Organism: Oryza sativa Kitaake
Source: MapMan bin assignment (PLAZA 5.0)

Genes assigned to this bin (7):
OsKitaake09g022100, OsKitaake01g485700, OsKitaake04g298500, OsKitaake02g195800, OsKitaake04g121100, OsKitaake04g298400, OsKitaake04g121200

MapMan bin: Carbohydrate metabolism > sucrose metabolism > degradation > invertase activities > acid beta-fructofuranosidase (CWIN)
Identifier: 3.1.4.1.1
Parent bin: Carbohydrate metabolism > sucrose metabolism > degradation > invertase activities
